L-lysine degradation via saccharopine pathway in Phenylobacterium soli

Class: Amino-acid degradation. Proteins placed by automatic annotation (unreviewed entries).

Sub-pathway: glutaryl-CoA from L-lysine
Step 6 of 6: dihydrolipoyllysine-residue succinyltransferase (EC 2.3.1.61). Genes: DJ017_03855 (A0A328AGL6)
  N(6)-[(R)-dihydrolipoyl]-L-lysyl-[protein] + succinyl-CoA = N(6)-[(R)-S(8)-succinyldihydrolipoyl]-L-lysyl-[protein] + CoA [RHEA:15213]
